Organism: Petunia axillaris
Source: PlantRegMap (part 7 of 8)
Method: promoter scan with the factor's binding motif, no further support

Genes with the motif in their promoter, continued:
Peaxi162Scf00440g00043, Peaxi162Scf00420g00946, Peaxi162Scf00362g00718, Peaxi162Scf01149g00220, Peaxi162Scf00006g00316, Peaxi162Scf00139g00822, Peaxi162Scf00920g00510, Peaxi162Scf00329g00618, Peaxi162Scf00252g00123, Peaxi162Scf00452g00008, Peaxi162Scf00732g00145, Peaxi162Scf00228g00045, Peaxi162Scf00352g00110, Peaxi162Scf00962g00310, Peaxi162Scf00825g00311, Peaxi162Scf00570g00714, Peaxi162Scf00016g00161, Peaxi162Scf00575g00622, Peaxi162Scf00213g01416, Peaxi162Scf00623g00056, Peaxi162Scf00525g00058, Peaxi162Scf00274g00002, Peaxi162Scf00681g00330, Peaxi162Scf00338g00618, Peaxi162Scf00683g00443,
Peaxi162Scf00469g00628, Peaxi162Scf00198g00043, Peaxi162Scf00713g00018, Peaxi162Scf00336g00086, Peaxi162Scf00063g00310, Peaxi162Scf00677g00036, Peaxi162Scf00332g00442, Peaxi162Scf00047g01323, Peaxi162Scf00209t00031, Peaxi162Scf00683g00242, Peaxi162Scf01091g00018, Peaxi162Scf00753g00115, Peaxi162Scf00130g00112, Peaxi162Scf01290g00019, Peaxi162Scf00088g01333, Peaxi162Scf00470g00028, Peaxi162Scf00562g00001, Peaxi162Scf00020g00113, Peaxi162Scf00014g02419, Peaxi162Scf00689g00010, Peaxi162Scf00166g00725, Peaxi162Scf00801g00216, Peaxi162Scf01114g00116, Peaxi162Scf00394g00712, Peaxi162Scf00782g00007,
Peaxi162Scf00209g00329, Peaxi162Scf00515g00521, Peaxi162Scf00424g00110, Peaxi162Scf00945g00119, Peaxi162Scf00052g00119, Peaxi162Scf00406g00414, Peaxi162Scf00856g00116, Peaxi162Scf00207g01547, Peaxi162Scf00129g00737, Peaxi162Scf00535g00320, Peaxi162Scf00003g00427, Peaxi162Scf00802g00239, Peaxi162Scf48727g00001, Peaxi162Scf00232g01129, Peaxi162Scf00266g00716, Peaxi162Scf00024g02227, Peaxi162Scf00039g00159, Peaxi162Scf00096g01849, Peaxi162Scf00817g00023, Peaxi162Scf00391g00112, Peaxi162Scf01026g00268, Peaxi162Scf00030g00127, Peaxi162Scf01184g00133, Peaxi162Scf00780g00021, Peaxi162Scf01318g00001,
Peaxi162Scf00842g00418, Peaxi162Scf00145g01311, Peaxi162Scf00376g00130, Peaxi162Scf00425g00006, Peaxi162Scf00231g00042, Peaxi162Scf00080g01212, Peaxi162Scf00059g00318, Peaxi162Scf00057g10023, Peaxi162Scf00688g00013, Peaxi162Scf00497g01113, Peaxi162Scf00074g00735, Peaxi162Scf01660g00010, Peaxi162Scf00803g00051, Peaxi162Scf00946g00063, Peaxi162Scf00189g00312, Peaxi162Scf00046g00053, Peaxi162Scf00089g01240, Peaxi162Scf01464g00025, Peaxi162Scf00320g00124, Peaxi162Scf00538g00122, Peaxi162Scf00438g00720, Peaxi162Scf00474g00522, Peaxi162Scf00368g00092, Peaxi162Scf00443g00210, Peaxi162Scf00860g00017,
Peaxi162Scf00529g00012, Peaxi162Scf00318g00076, Peaxi162Scf00670g00344, Peaxi162Scf01526g00019, Peaxi162Scf00164g01416, Peaxi162Scf00232g10023, Peaxi162Scf00870g00212, Peaxi162Scf00344g01810, Peaxi162Scf00225g00128, Peaxi162Scf00041g00434, Peaxi162Scf00362g00094, Peaxi162Scf00166g00921, Peaxi162Scf00852g00061, Peaxi162Scf00420g00049, Peaxi162Scf00103g00097, Peaxi162Scf00991g00324, Peaxi162Scf00290g00059, Peaxi162Scf00504g00036, Peaxi162Scf00238g01110, Peaxi162Scf00058g02017, Peaxi162Scf00434g00739, Peaxi162Scf00291g00210, Peaxi162Scf00583g00121, Peaxi162Scf00592g00116, Peaxi162Scf00505g00053,
Peaxi162Scf00413g00613, Peaxi162Scf01042g00113, Peaxi162Scf00083g01719, Peaxi162Scf00714g00425, Peaxi162Scf00420g00553, Peaxi162Scf00089g00063, Peaxi162Scf00152g00932, Peaxi162Scf00399g00517, Peaxi162Scf00119g00028, Peaxi162Scf00408g00849, Peaxi162Scf00299g01129, Peaxi162Scf00521g00036, Peaxi162Scf00106g00312, Peaxi162Scf00323t00012, Peaxi162Scf00936g00219, Peaxi162Scf00198g00137, Peaxi162Scf00065g01019, Peaxi162Scf00718g00027, Peaxi162Scf00194g00015, Peaxi162Scf00629g00015, Peaxi162Scf00740g00432, Peaxi162Scf00951g00313, Peaxi162Scf00408g00523, Peaxi162Scf00072g00627, Peaxi162Scf00876g00446,
Peaxi162Scf00050g02112, Peaxi162Scf00101g01910, Peaxi162Scf00651g00065, Peaxi162Scf00541g00531, Peaxi162Scf00130g00326, Peaxi162Scf00457t00041, Peaxi162Scf00286g00335, Peaxi162Scf00216g00116, Peaxi162Scf00020g00522, Peaxi162Scf00575g00213, Peaxi162Scf00318g00210, Peaxi162Scf00331g00119, Peaxi162Scf00919g00026, Peaxi162Scf00700g00153, Peaxi162Scf00222g01024, Peaxi162Scf00102g01232, Peaxi162Scf00000g05840, Peaxi162Scf00241g00318, Peaxi162Scf00064g00199, Peaxi162Scf00089g01024, Peaxi162Scf00907g00023, Peaxi162Scf00229g01212, Peaxi162Scf00342t00521, Peaxi162Scf00102g01531, Peaxi162Scf00296g00111,
Peaxi162Scf00185g00115, Peaxi162Scf01528g00012, Peaxi162Scf00842g00015, Peaxi162Scf00037g00328, Peaxi162Scf00369g00109, Peaxi162Scf00038g01634, Peaxi162Scf01060g00128, Peaxi162Scf01132g00026, Peaxi162Scf00656g00007, Peaxi162Scf00389g00071, Peaxi162Scf00069g00185, Peaxi162Scf00384g00008, Peaxi162Scf00032g00152, Peaxi162Scf00025g02432, Peaxi162Scf00088g01115, Peaxi162Scf01205g00183, Peaxi162Scf00057g02122, Peaxi162Scf00103g01619, Peaxi162Scf00066g00224, Peaxi162Scf00102g00410, Peaxi162Scf00036g01811, Peaxi162Scf00536g00711, Peaxi162Scf00299g00026, Peaxi162Scf00202g00010, Peaxi162Scf00450g00614,
Peaxi162Scf01041g00110, Peaxi162Scf00132g00820, Peaxi162Scf00673g00129, Peaxi162Scf00577g00213, Peaxi162Scf00981g00420, Peaxi162Scf00434g00743, Peaxi162Scf00982g00026, Peaxi162Scf00116g00003, Peaxi162Scf00178g00216, Peaxi162Scf00015g00226, Peaxi162Scf00008g00476, Peaxi162Scf00870g00217, Peaxi162Scf00015g00634, Peaxi162Scf03393g00017, Peaxi162Scf00020g00201, Peaxi162Scf00030g00184, Peaxi162Scf00872g00036, Peaxi162Scf00258g00613, Peaxi162Scf00007g00811, Peaxi162Scf00177g01228, Peaxi162Scf00576g00120, Peaxi162Scf00037g01721, Peaxi162Scf00446g00014, Peaxi162Scf00737g00412, Peaxi162Scf00069g01214,
Peaxi162Scf00063g02424, Peaxi162Scf00324g00520, Peaxi162Scf00264g00861, Peaxi162Scf00274g00613, Peaxi162Scf00000g07410, Peaxi162Scf00520g00221, Peaxi162Scf00003g03830, Peaxi162Scf00452g00240, Peaxi162Scf00171g00054, Peaxi162Scf00009g00027, Peaxi162Scf00870g00021, Peaxi162Scf00336g00159, Peaxi162Scf00271g00838, Peaxi162Scf00045g01523, Peaxi162Scf00101g00171, Peaxi162Scf00516g00021, Peaxi162Scf00258g00220, Peaxi162Scf00086g00079, Peaxi162Scf00021g01614, Peaxi162Scf00064g00911, Peaxi162Scf00045g00138, Peaxi162Scf00078g00420, Peaxi162Scf00079g02334, Peaxi162Scf00078g00744, Peaxi162Scf00385g00411,
Peaxi162Scf00417g01210, Peaxi162Scf00252g00311, Peaxi162Scf00253g00417, Peaxi162Scf00344g00185, Peaxi162Scf00391g00529, Peaxi162Scf00023g00418, Peaxi162Scf01305g00027, Peaxi162Scf01343g00153, Peaxi162Scf00382g00313, Peaxi162Scf00006g00174, Peaxi162Scf01311g00123, Peaxi162Scf00003g00384, Peaxi162Scf00207g01231, Peaxi162Scf00114g00001, Peaxi162Scf00159g00113, Peaxi162Scf00273g00041, Peaxi162Scf00016g00932, Peaxi162Scf00196g00051, Peaxi162Scf00465g00119, Peaxi162Scf00129g00231, Peaxi162Scf02113g00020, Peaxi162Scf01302g00045, Peaxi162Scf00303g00058, Peaxi162Scf00385g00520, Peaxi162Scf00020g01226,
Peaxi162Scf00668g00117, Peaxi162Scf00111g10031, Peaxi162Scf00058g01219, Peaxi162Scf00204g00167, Peaxi162Scf00085g00523, Peaxi162Scf00362g00257, Peaxi162Scf00362g00138, Peaxi162Scf00661g00017, Peaxi162Scf00944g00027, Peaxi162Scf00094g01811, Peaxi162Scf00699g00415, Peaxi162Scf00194g00727, Peaxi162Scf00123g00014, Peaxi162Scf00028g00133, Peaxi162Scf00202g00189, Peaxi162Scf00253g01127, Peaxi162Scf00007g01610, Peaxi162Scf00156g00916, Peaxi162Scf00444g00239, Peaxi162Scf00269t00021, Peaxi162Scf00153g01025, Peaxi162Scf00390g00824, Peaxi162Scf01176g00139, Peaxi162Scf00877g00131, Peaxi162Scf00406g00131,
Peaxi162Scf00000g00504, Peaxi162Scf00146g00097, Peaxi162Scf00498g00734, Peaxi162Scf00204g00622, Peaxi162Scf00795g00039, Peaxi162Scf00212t00071, Peaxi162Scf00516g00674, Peaxi162Scf00094g01012, Peaxi162Scf00230g00137, Peaxi162Scf00701g00513, Peaxi162Scf00342t00517, Peaxi162Scf00688g00427, Peaxi162Scf00920g00062, Peaxi162Scf00046g00168, Peaxi162Scf01125g00111, Peaxi162Scf00185g01125, Peaxi162Scf00160g01640, Peaxi162Scf00000g03511, Peaxi162Scf00149g00518, Peaxi162Scf02210g00001, Peaxi162Scf00207g00130, Peaxi162Scf00103t00111, Peaxi162Scf01336g00020, Peaxi162Scf00002g01621, Peaxi162Scf00792g00032,
Peaxi162Scf00270g00314, Peaxi162Scf00001g00912, Peaxi162Scf00274g00745, Peaxi162Scf00362g01047, Peaxi162Scf00047g00221, Peaxi162Scf00765g00215, Peaxi162Scf00160g01615, Peaxi162Scf01426g00018, Peaxi162Scf00983g00012, Peaxi162Scf00013g02918, Peaxi162Scf00964g00153, Peaxi162Scf00393g00107, Peaxi162Scf00100g00020, Peaxi162Scf00005g00472, Peaxi162Scf00069g02244, Peaxi162Scf01194g00140, Peaxi162Scf00263g00922, Peaxi162Scf00493g00220, Peaxi162Scf00084g00925, Peaxi162Scf00136g01814, Peaxi162Scf00102g01235, Peaxi162Scf00207g01445, Peaxi162Scf00102g01521, Peaxi162Scf00111g00021, Peaxi162Scf00096g00063,
Peaxi162Scf00075g01553, Peaxi162Scf00024g00072, Peaxi162Scf00038g00222, Peaxi162Scf00359g00108, Peaxi162Scf00176g00106, Peaxi162Scf01257g00026, Peaxi162Scf00480g00058, Peaxi162Scf01035g00114, Peaxi162Scf00463g00322, Peaxi162Scf00500g00117, Peaxi162Scf01159g00230, Peaxi162Scf00339g00512, Peaxi162Scf00321g00008, Peaxi162Scf00241g00056, Peaxi162Scf00003g05023, Peaxi162Scf00074g00005, Peaxi162Scf00129g00538, Peaxi162Scf00089g00515, Peaxi162Scf00853g00433, Peaxi162Scf00102t00142, Peaxi162Scf00186g01112, Peaxi162Scf00546g00534, Peaxi162Scf00094g00051, Peaxi162Scf00206g01112, Peaxi162Scf00352g00213,
Peaxi162Scf00360g00117, Peaxi162Scf00408g00837, Peaxi162Scf00011g00741, Peaxi162Scf00103g00179, Peaxi162Scf00190g00514, Peaxi162Scf00342g00097, Peaxi162Scf00089g00938, Peaxi162Scf00104g00191, Peaxi162Scf00212g00214, Peaxi162Scf00428g00087, Peaxi162Scf00069g01628, Peaxi162Scf00421g00827, Peaxi162Scf00020g00184, Peaxi162Scf00369g00124, Peaxi162Scf01073g00009, Peaxi162Scf00409g00217, Peaxi162Scf00344g01116, Peaxi162Scf00535g00057, Peaxi162Scf00215g00125, Peaxi162Scf00064g00526, Peaxi162Scf00310g00083, Peaxi162Scf01018g00012, Peaxi162Scf00007g01619, Peaxi162Scf00011g00282, Peaxi162Scf00038g00014,
Peaxi162Scf00003g01811, Peaxi162Scf00367g00088, Peaxi162Scf01133g00014, Peaxi162Scf00472g00039, Peaxi162Scf00459g00510, Peaxi162Scf00094g01810, Peaxi162Scf00176g00132, Peaxi162Scf00003g03824, Peaxi162Scf00003g00148, Peaxi162Scf00088g00013, Peaxi162Scf00452g00621, Peaxi162Scf01276g00039, Peaxi162Scf01102g00005, Peaxi162Scf00074g01824, Peaxi162Scf00296g00051, Peaxi162Scf00415g00043, Peaxi162Scf00732g00142, Peaxi162Scf00015g00232, Peaxi162Scf01013g00025, Peaxi162Scf00427g00012, Peaxi162Scf00224g00021, Peaxi162Scf00003g04533, Peaxi162Scf00280g00065, Peaxi162Scf00045g01936, Peaxi162Scf00188g00063,
Peaxi162Scf00427g00057, Peaxi162Scf00647g00049, Peaxi162Scf00071g01047, Peaxi162Scf00268g00046, Peaxi162Scf00206g01515, Peaxi162Scf00195g00027, Peaxi162Scf00934g00134, Peaxi162Scf00003g04424, Peaxi162Scf00206g01012, Peaxi162Scf00016g02216, Peaxi162Scf00163g00149, Peaxi162Scf00203g01315, Peaxi162Scf00064g00324, Peaxi162Scf00852g00012, Peaxi162Scf00128g01411, Peaxi162Scf00165g00119, Peaxi162Scf00097g02011, Peaxi162Scf00198g00518, Peaxi162Scf00359g00214, Peaxi162Scf00003g02445, Peaxi162Scf00032g03114, Peaxi162Scf00018g00064, Peaxi162Scf01128g00111, Peaxi162Scf00089g00721, Peaxi162Scf00521g00814,
Peaxi162Scf01108g00332, Peaxi162Scf00007g02126, Peaxi162Scf00535t00061, Peaxi162Scf00166g00931, Peaxi162Scf00167g00017, Peaxi162Scf01067g00112, Peaxi162Scf00248g00125, Peaxi162Scf00173g00093, Peaxi162Scf00045g00541, Peaxi162Scf00166g00819, Peaxi162Scf00912g00139, Peaxi162Scf00121g01710, Peaxi162Scf00855g00017, Peaxi162Scf00280g00033, Peaxi162Scf00344g01720, Peaxi162Scf00045g02430, Peaxi162Scf00744g00337, Peaxi162Scf00015g00816, Peaxi162Scf00371g00086, Peaxi162Scf00128g00724, Peaxi162Scf00024g00143, Peaxi162Scf00016t00101, Peaxi162Scf00310g00822, Peaxi162Scf00553g00814, Peaxi162Scf00011g00326,
Peaxi162Scf00103g01310, Peaxi162Scf00586g00037, Peaxi162Scf01294g00007, Peaxi162Scf00130g01129, Peaxi162Scf00756g00019, Peaxi162Scf00450g00126, Peaxi162Scf00053g00716, Peaxi162Scf00685g00014, Peaxi162Scf00561g00211, Peaxi162Scf01107g00001, Peaxi162Scf00715g00310, Peaxi162Scf00362g01036, Peaxi162Scf00156g00012, Peaxi162Scf00088g01011, Peaxi162Scf00000g04013, Peaxi162Scf00917g00026, Peaxi162Scf00258g00023, Peaxi162Scf00008g00441, Peaxi162Scf00006g03310, Peaxi162Scf00673g00315, Peaxi162Scf00373t00081, Peaxi162Scf00539g00036, Peaxi162Scf01440g00025, Peaxi162Scf00444g00231, Peaxi162Scf00174g00062,
Peaxi162Scf00612g00015, Peaxi162Scf00075g01538, Peaxi162Scf00069g00167, Peaxi162Scf00329g00933, Peaxi162Scf00408g00833, Peaxi162Scf00078g01324, Peaxi162Scf00387g00613, Peaxi162Scf00015g01412, Peaxi162Scf00691g00621, Peaxi162Scf00095g01015, Peaxi162Scf00703g00019, Peaxi162Scf00700g00051, Peaxi162Scf01289g00011, Peaxi162Scf00587g00410, Peaxi162Scf00072g00011, Peaxi162Scf00331g00001, Peaxi162Scf00519g00423, Peaxi162Scf00078g00928, Peaxi162Scf00550g00546, Peaxi162Scf00276g01016, Peaxi162Scf01544g00020, Peaxi162Scf00131g00029, Peaxi162Scf00088g01622, Peaxi162Scf00672g00001, Peaxi162Scf00154g00026,
Peaxi162Scf00272g00094, Peaxi162Scf00998g00012, Peaxi162Scf00050g00068, Peaxi162Scf00108g00166, Peaxi162Scf00087g00091, Peaxi162Scf00773g00119, Peaxi162Scf00016g01637, Peaxi162Scf00564g00518, Peaxi162Scf00276g00618, Peaxi162Scf00274g00835, Peaxi162Scf00045g01739, Peaxi162Scf00238g00125, Peaxi162Scf00040g00018, Peaxi162Scf00629g00121, Peaxi162Scf01073g00117, Peaxi162Scf00616g00316, Peaxi162Scf00457g00052, Peaxi162Scf00177g00218, Peaxi162Scf00004g03921, Peaxi162Scf00037g01523, Peaxi162Scf00646g00318, Peaxi162Scf00369g00099, Peaxi162Scf00071g00324, Peaxi162Scf00081g02226, Peaxi162Scf00345g00098,
Peaxi162Scf00451g00912, Peaxi162Scf00003g03926, Peaxi162Scf00082g00006, Peaxi162Scf01238g00220, Peaxi162Scf00677g00336, Peaxi162Scf00818g00414, Peaxi162Scf00076g00811, Peaxi162Scf00003g00394, Peaxi162Scf00373g00053, Peaxi162Scf00177g10124, Peaxi162Scf01150g00023, Peaxi162Scf00140g00079, Peaxi162Scf00013g03018, Peaxi162Scf00370g00044, Peaxi162Scf00773g00063, Peaxi162Scf03377g00003, Peaxi162Scf00150g00079, Peaxi162Scf00486g00045, Peaxi162Scf00313g00026, Peaxi162Scf00003g02334, Peaxi162Scf00599g00511, Peaxi162Scf00406g00317, Peaxi162Scf01938g00005, Peaxi162Scf00000g02215, Peaxi162Scf00454g00226,
Peaxi162Scf01411g00005, Peaxi162Scf00920g00613, Peaxi162Scf00417t00102, Peaxi162Scf00120g00155, Peaxi162Scf00195g00836, Peaxi162Scf00827g00055, Peaxi162Scf00786g00124, Peaxi162Scf00002g01414, Peaxi162Scf00038g02139, Peaxi162Scf00065g00116, Peaxi162Scf00164g01522, Peaxi162Scf00367g00092, Peaxi162Scf00066g01936, Peaxi162Scf00003g03752, Peaxi162Scf00128g01130, Peaxi162Scf00454g00211, Peaxi162Scf00755g00025, Peaxi162Scf00006g00210, Peaxi162Scf00240g01425, Peaxi162Scf00540g00514, Peaxi162Scf00498g00131, Peaxi162Scf00881g00237, Peaxi162Scf00562g00411, Peaxi162Scf00050g02227, Peaxi162Scf00250g00029,
Peaxi162Scf00370g00058, Peaxi162Scf00212t00014, Peaxi162Scf00089g01625, Peaxi162Scf00791g00313, Peaxi162Scf00760g00023, Peaxi162Scf00402g00934, Peaxi162Scf00262g00025, Peaxi162Scf00085g00186, Peaxi162Scf00626g00414, Peaxi162Scf00111g00085, Peaxi162Scf00390g00311, Peaxi162Scf00062g00612, Peaxi162Scf00316g00518, Peaxi162Scf01677g00006, Peaxi162Scf00955g00113, Peaxi162Scf00732g00253, Peaxi162Scf00159g00031, Peaxi162Scf00111g00531, Peaxi162Scf00342t00054, Peaxi162Scf00034g02725, Peaxi162Scf00010g00512, Peaxi162Scf00091g00720, Peaxi162Scf00548g00225, Peaxi162Scf00166g00328, Peaxi162Scf01063g00224,
Peaxi162Scf00209g00717, Peaxi162Scf00615g00523, Peaxi162Scf00378g00010, Peaxi162Scf00059g00101, Peaxi162Scf00498g00617, Peaxi162Scf00474t00041, Peaxi162Scf00078g00839, Peaxi162Scf01208g00142, Peaxi162Scf00043g00613, Peaxi162Scf00007g00129, Peaxi162Scf00003g03734, Peaxi162Scf00984g00243, Peaxi162Scf00074g00017, Peaxi162Scf00194g00929, Peaxi162Scf00128g00020, Peaxi162Scf00744g00121, Peaxi162Scf00813g00024, Peaxi162Scf00216g00001, Peaxi162Scf00018g00081, Peaxi162Scf00232g00110, Peaxi162Scf00119g00948, Peaxi162Scf00444g00713, Peaxi162Scf00045g00324, Peaxi162Scf00290g00111, Peaxi162Scf00556g00018,
Peaxi162Scf00019g00226, Peaxi162Scf00003g04840, Peaxi162Scf00610g00353, Peaxi162Scf00008g03911, Peaxi162Scf00459g00810, Peaxi162Scf00025g02326, Peaxi162Scf00349g00002, Peaxi162Scf00193g00617, Peaxi162Scf00570g00213, Peaxi162Scf00136g02012, Peaxi162Scf00393g00075, Peaxi162Scf01051g00019, Peaxi162Scf01343g00117, Peaxi162Scf00394g00119, Peaxi162Scf01097g00310, Peaxi162Scf00069g00162, Peaxi162Scf00987g00214, Peaxi162Scf01662g00013, Peaxi162Scf00045g02038, Peaxi162Scf00325g00099, Peaxi162Scf00477g00110, Peaxi162Scf00650g00227, Peaxi162Scf00014g00222, Peaxi162Scf00102g00735, Peaxi162Scf00340g00318,
Peaxi162Scf00677g00012, Peaxi162Scf00699g00639, Peaxi162Scf00264g00520, Peaxi162Scf00038g00247, Peaxi162Scf00000g00394, Peaxi162Scf00462g00022, Peaxi162Scf00413g00012, Peaxi162Scf00433t00001, Peaxi162Scf00689g00329, Peaxi162Scf00345g00810, Peaxi162Scf00750g00067, Peaxi162Scf00634g00518, Peaxi162Scf00129g00011, Peaxi162Scf00273g01010, Peaxi162Scf00663g00032, Peaxi162Scf00397g00517, Peaxi162Scf00047g00141, Peaxi162Scf00429g00622, Peaxi162Scf00134g01213, Peaxi162Scf00032g00821, Peaxi162Scf00678g00047, Peaxi162Scf01320g00002, Peaxi162Scf00057g00719, Peaxi162Scf00078g00177, Peaxi162Scf00170g01012,
Peaxi162Scf00035g00414, Peaxi162Scf36127g00002, Peaxi162Scf00255g01020, Peaxi162Scf00471g00810, Peaxi162Scf00063g02322, Peaxi162Scf01071g00046, Peaxi162Scf00064g01427, Peaxi162Scf00152g00525, Peaxi162Scf00089g00419, Peaxi162Scf00428g00117, Peaxi162Scf00141g00726, Peaxi162Scf00156g00109, Peaxi162Scf00411g00039, Peaxi162Scf00618g00220, Peaxi162Scf00003t00274, Peaxi162Scf00684g00574, Peaxi162Scf00281g00113, Peaxi162Scf00128g00632, Peaxi162Scf00164g00010, Peaxi162Scf00583g00533, Peaxi162Scf00121g00048, Peaxi162Scf00348g00062, Peaxi162Scf01876g00003, Peaxi162Scf00067g02114, Peaxi162Scf00047g00517,
Peaxi162Scf00843g00002, Peaxi162Scf00035g02524, Peaxi162Scf00058g00294, Peaxi162Scf00119g00624, Peaxi162Scf00007g00015, Peaxi162Scf00803g00535, Peaxi162Scf00517g00043, Peaxi162Scf00126g01412, Peaxi162Scf00112g00095, Peaxi162Scf01285g00007, Peaxi162Scf00600g00024, Peaxi162Scf00058g00206, Peaxi162Scf00975g00132, Peaxi162Scf00234g00811, Peaxi162Scf00106t00032, Peaxi162Scf00496g00013, Peaxi162Scf00047g00852, Peaxi162Scf00972g00007, Peaxi162Scf00207g01549, Peaxi162Scf00003g02840, Peaxi162Scf00073g01719, Peaxi162Scf00907g00226, Peaxi162Scf00558g00118, Peaxi162Scf00536g00311, Peaxi162Scf00374g00418,
Peaxi162Scf00008g00015, Peaxi162Scf00427g00052, Peaxi162Scf01312g00019, Peaxi162Scf01317g00008, Peaxi162Scf00055g02415, Peaxi162Scf00264g00511, Peaxi162Scf01290g00252, Peaxi162Scf00875g00227, Peaxi162Scf00900g00113, Peaxi162Scf00196g00048, Peaxi162Scf00714g00034, Peaxi162Scf00918g00017, Peaxi162Scf00086g01114, Peaxi162Scf00403t00082, Peaxi162Scf00047g02225, Peaxi162Scf00434g00027, Peaxi162Scf01227g00030, Peaxi162Scf00418g00083, Peaxi162Scf00227g00008, Peaxi162Scf00259g00111, Peaxi162Scf00092g01516, Peaxi162Scf02113g00007, Peaxi162Scf00128g00318, Peaxi162Scf00790g00017, Peaxi162Scf01464g00006,
Peaxi162Scf00088g00912, Peaxi162Scf00031g00232, Peaxi162Scf00280g01015, Peaxi162Scf00123g00910, Peaxi162Scf00069g01727, Peaxi162Scf00559g00416, Peaxi162Scf00433g00067, Peaxi162Scf00319g00072, Peaxi162Scf00592g00112, Peaxi162Scf01195g00116, Peaxi162Scf00717g00001, Peaxi162Scf00516g00649, Peaxi162Scf01018t00011, Peaxi162Scf00032g00151, Peaxi162Scf00009g00022, Peaxi162Scf00406g00045, Peaxi162Scf00021g00151, Peaxi162Scf00246g00045, Peaxi162Scf00135g01413, Peaxi162Scf01424g00013, Peaxi162Scf00169g00172, Peaxi162Scf00016g02734, Peaxi162Scf00624g00085, Peaxi162Scf57094g00002, Peaxi162Scf00038g00329,
Peaxi162Scf00357g00414, Peaxi162Scf00385g00039, Peaxi162Scf00169g00094, Peaxi162Scf00041g00165, Peaxi162Scf00947g00211, Peaxi162Scf00045g01233, Peaxi162Scf00082g00164, Peaxi162Scf00526g00042, Peaxi162Scf00056g00026, Peaxi162Scf00045g01737, Peaxi162Scf00111g01477, Peaxi162Scf00755g00021, Peaxi162Scf00067g02212, Peaxi162Scf00128g00314, Peaxi162Scf00617g00011, Peaxi162Scf00547g00069, Peaxi162Scf00921g00239, Peaxi162Scf00016g00267, Peaxi162Scf00975g00122, Peaxi162Scf00714g00331, Peaxi162Scf01475g00020, Peaxi162Scf01142g00001, Peaxi162Scf00095g00714, Peaxi162Scf00003g02437, Peaxi162Scf00416g00214,
Peaxi162Scf00003g04241, Peaxi162Scf01206g00025, Peaxi162Scf00221g00015, Peaxi162Scf00088g00035, Peaxi162Scf00459g00031, Peaxi162Scf00901g00032, Peaxi162Scf48856t00001, Peaxi162Scf00164g00711, Peaxi162Scf00128g00437, Peaxi162Scf00304g00836, Peaxi162Scf00699g00521, Peaxi162Scf00423g00816, Peaxi162Scf00003g01940, Peaxi162Scf00415g00014, Peaxi162Scf00151g00110, Peaxi162Scf00038g01242, Peaxi162Scf00102g00178, Peaxi162Scf00750g00056, Peaxi162Scf00309g00334, Peaxi162Scf00254g00518, Peaxi162Scf00603g00007, Peaxi162Scf00078g00249, Peaxi162Scf00670g00215, Peaxi162Scf00016g02622, Peaxi162Scf00001g00283,
Peaxi162Scf00774g00013, Peaxi162Scf00003g04814, Peaxi162Scf00523g00634, Peaxi162Scf00004g03312, Peaxi162Scf00038g01956, Peaxi162Scf00916g00223, Peaxi162Scf00139g00712, Peaxi162Scf00064g00423, Peaxi162Scf01070g00003, Peaxi162Scf00739g00123, Peaxi162Scf00017g02910, Peaxi162Scf00323g00042, Peaxi162Scf00344g01310, Peaxi162Scf00287g00133, Peaxi162Scf00236g00215, Peaxi162Scf01503g00003, Peaxi162Scf00690g00214, Peaxi162Scf00479g00441, Peaxi162Scf00078g00710, Peaxi162Scf00325g00093, Peaxi162Scf00030g02723, Peaxi162Scf00050g00819, Peaxi162Scf00289g00118, Peaxi162Scf00043g00215, Peaxi162Scf00004g00119,
Peaxi162Scf00518g00437, Peaxi162Scf00907g00220, Peaxi162Scf00129g00133, Peaxi162Scf00522t00001, Peaxi162Scf00090g00143, Peaxi162Scf01007g00110, Peaxi162Scf00423g00727, Peaxi162Scf00009g00219, Peaxi162Scf00072g01014, Peaxi162Scf02754g00014, Peaxi162Scf00179g00126, Peaxi162Scf00069g01212, Peaxi162Scf00700g00135, Peaxi162Scf00449g00046, Peaxi162Scf00309g00335, Peaxi162Scf00993t00031, Peaxi162Scf00959g00413, Peaxi162Scf00501g00003, Peaxi162Scf00390g00531, Peaxi162Scf00314g00943, Peaxi162Scf00038g00116, Peaxi162Scf00481g00732, Peaxi162Scf00474g00416, Peaxi162Scf00498g00025, Peaxi162Scf00074g02040,
Peaxi162Scf00473g00212, Peaxi162Scf00003g03739, Peaxi162Scf00016g01533, Peaxi162Scf00572g00811, Peaxi162Scf00120g00111, Peaxi162Scf00189g00313, Peaxi162Scf00987g00417, Peaxi162Scf01002g00117, Peaxi162Scf00449g00823, Peaxi162Scf00691g00316, Peaxi162Scf00978g00036, Peaxi162Scf00173g01210, Peaxi162Scf00003g04231, Peaxi162Scf00178g00411, Peaxi162Scf00702g00035, Peaxi162Scf00007g00823, Peaxi162Scf00848g00013, Peaxi162Scf00129g01541, Peaxi162Scf00187g01112, Peaxi162Scf00052g02120, Peaxi162Scf00498g00725, Peaxi162Scf00044g01112, Peaxi162Scf00045g01837, Peaxi162Scf00102g00106, Peaxi162Scf00231g00617,
Peaxi162Scf00371g00721, Peaxi162Scf00392g00045, Peaxi162Scf00274g00118, Peaxi162Scf00089g00238, Peaxi162Scf00219t00032, Peaxi162Scf00287g00142, Peaxi162Scf00129g00226, Peaxi162Scf00047g01421, Peaxi162Scf00848g00224, Peaxi162Scf00038g02343, Peaxi162Scf00169g00096, Peaxi162Scf01084g00017, Peaxi162Scf00853g00318, Peaxi162Scf00546g00021, Peaxi162Scf00415g00911, Peaxi162Scf00133g01415, Peaxi162Scf00060g00023, Peaxi162Scf00367g00726, Peaxi162Scf00003g00001, Peaxi162Scf00041g02617, Peaxi162Scf00057g00428, Peaxi162Scf00235g00024, Peaxi162Scf00599g00002, Peaxi162Scf01149g10016, Peaxi162Scf00045g02239,
Peaxi162Scf00268g00039, Peaxi162Scf00380g00016, Peaxi162Scf00891g00123, Peaxi162Scf01482g00010, Peaxi162Scf00290g00123, Peaxi162Scf00213g00093, Peaxi162Scf00722g00019, Peaxi162Scf00566g00025, Peaxi162Scf00213g01727, Peaxi162Scf00690g00037, Peaxi162Scf00451g00937, Peaxi162Scf00026g00055, Peaxi162Scf00544g01010, Peaxi162Scf00977g00007, Peaxi162Scf00038g00845, Peaxi162Scf00295t00101, Peaxi162Scf00096g01718, Peaxi162Scf00311g01420, Peaxi162Scf00079g00616, Peaxi162Scf00357g00064, Peaxi162Scf00594g00523, Peaxi162Scf00244g01214, Peaxi162Scf00913g00322, Peaxi162Scf00015g00459, Peaxi162Scf00194g00215,
Peaxi162Scf00742g00213, Peaxi162Scf00035g03129, Peaxi162Scf00011g00126, Peaxi162Scf00469g00529, Peaxi162Scf00591g00413, Peaxi162Scf00461g00057, Peaxi162Scf00267g00123, Peaxi162Scf00342t00061, Peaxi162Scf00314g01044, Peaxi162Scf00147g00084, Peaxi162Scf00165g00103, Peaxi162Scf00296g00028, Peaxi162Scf00338g00422, Peaxi162Scf00525g00817, Peaxi162Scf00150g00912, Peaxi162Scf00375g00059, Peaxi162Scf00412t00021, Peaxi162Scf00753g00336, Peaxi162Scf00376g00327, Peaxi162Scf00854g00221, Peaxi162Scf00200g00121, Peaxi162Scf00533g00037, Peaxi162Scf00016g01610, Peaxi162Scf00032g00017, Peaxi162Scf00286g00119,
Peaxi162Scf00160g01739, Peaxi162Scf00106g00224, Peaxi162Scf00126g00001, Peaxi162Scf00534g00022, Peaxi162Scf01691g00011, Peaxi162Scf00003g04831, Peaxi162Scf00560g00618, Peaxi162Scf00038g00523, Peaxi162Scf00853g00423, Peaxi162Scf00517g00431, Peaxi162Scf00517g00629, Peaxi162Scf00558g00116, Peaxi162Scf00703g00117, Peaxi162Scf00548g00536, Peaxi162Scf00362g00442, Peaxi162Scf00375g00035, Peaxi162Scf00841g00112, Peaxi162Scf00015g00042, Peaxi162Scf00207g00440, Peaxi162Scf00341g00027, Peaxi162Scf00006g00349, Peaxi162Scf00225g00047, Peaxi162Scf01698g00013, Peaxi162Scf00483g00510, Peaxi162Scf00372g00054,
Peaxi162Scf00246g00007, Peaxi162Scf00485g00412, Peaxi162Scf00413g00827, Peaxi162Scf00699g00515, Peaxi162Scf00225g00017, Peaxi162Scf00174g00065, Peaxi162Scf00037g00041, Peaxi162Scf00411g00817, Peaxi162Scf00740t00051, Peaxi162Scf00013g00140, Peaxi162Scf00166g00636, Peaxi162Scf00502g00825, Peaxi162Scf00939g00234, Peaxi162Scf01571g00011, Peaxi162Scf01039g00242, Peaxi162Scf00107g00141, Peaxi162Scf00152g00931, Peaxi162Scf00111g00047, Peaxi162Scf00111g01236, Peaxi162Scf00117g01123, Peaxi162Scf00011g01513, Peaxi162Scf01081g00020, Peaxi162Scf00129g00153, Peaxi162Scf00746g00039, Peaxi162Scf00035g02717,
Peaxi162Scf00389g00039, Peaxi162Scf00263g00028, Peaxi162Scf00154g00210, Peaxi162Scf00879g00007, Peaxi162Scf00915g00025, Peaxi162Scf00049g00209, Peaxi162Scf00525g00006, Peaxi162Scf00725g00024, Peaxi162Scf00562g00611, Peaxi162Scf00786g00128, Peaxi162Scf00048g00207, Peaxi162Scf00047g02451, Peaxi162Scf00131g01118, Peaxi162Scf00253g01129, Peaxi162Scf02148g00023, Peaxi162Scf00232g00614, Peaxi162Scf00779g00110, Peaxi162Scf00004g03912, Peaxi162Scf01012g00242, Peaxi162Scf00188g00043, Peaxi162Scf00624g00314, Peaxi162Scf00119g00311, Peaxi162Scf00748g00027, Peaxi162Scf00232g00101, Peaxi162Scf00013g00229,
Peaxi162Scf00530g00018, Peaxi162Scf00075g01540, Peaxi162Scf00351t00021, Peaxi162Scf00126g00017, Peaxi162Scf00066g00134, Peaxi162Scf00634g00211, Peaxi162Scf00518g00512, Peaxi162Scf00585g00012, Peaxi162Scf00558g00317, Peaxi162Scf00105g00511, Peaxi162Scf00016g01230, Peaxi162Scf00035g02918, Peaxi162Scf00195g00522, Peaxi162Scf00705g00316, Peaxi162Scf00700g00530, Peaxi162Scf00191g01422, Peaxi162Scf00391g00618, Peaxi162Scf00565g00821, Peaxi162Scf00160g00527, Peaxi162Scf00078g01332, Peaxi162Scf01309g00018, Peaxi162Scf00105g01417, Peaxi162Scf01057g00002, Peaxi162Scf00476g00220, Peaxi162Scf00000g00252,
Peaxi162Scf00351g00317, Peaxi162Scf00332g00759, Peaxi162Scf00050g00169, Peaxi162Scf00152g01342, Peaxi162Scf00115g00007, Peaxi162Scf00332g00023, Peaxi162Scf00420g00548, Peaxi162Scf00394g01014, Peaxi162Scf00045g01537, Peaxi162Scf00096g01520, Peaxi162Scf00073g01828, Peaxi162Scf00736g00421, Peaxi162Scf00242g00092, Peaxi162Scf01105g00008, Peaxi162Scf00072t00031, Peaxi162Scf00827g00520, Peaxi162Scf00071g10138, Peaxi162Scf00025g03227, Peaxi162Scf00106g01216, Peaxi162Scf00928g00136, Peaxi162Scf00744g00356, Peaxi162Scf00003g04036, Peaxi162Scf00000g03514, Peaxi162Scf00767g00413, Peaxi162Scf00049g00085,
Peaxi162Scf00011g00033, Peaxi162Scf00342t00051, Peaxi162Scf00391g00530, Peaxi162Scf00351g00517, Peaxi162Scf00723g00516, Peaxi162Scf00132g00138, Peaxi162Scf39498g00008, Peaxi162Scf00186g01713, Peaxi162Scf00033g01917, Peaxi162Scf00978g00116, Peaxi162Scf00379g00914, Peaxi162Scf00499g00413, Peaxi162Scf00033g00202, Peaxi162Scf00037g00717, Peaxi162Scf00111g00826, Peaxi162Scf00139g00015, Peaxi162Scf00541g00115, Peaxi162Scf00267g00104, Peaxi162Scf00041g01015, Peaxi162Scf00065g01430, Peaxi162Scf00477g00010, Peaxi162Scf00404g00116, Peaxi162Scf01208g00135, Peaxi162Scf00006g00206, Peaxi162Scf00795g00056

Regulon: Peaxi162Scf00296g00111 targets
